Tryptophan metabolism - Pseudomonas tohonis
KEGG pathway ptw00380
Organism: Pseudomonas tohonis (Prokaryotes > Bacteria > other Gammaproteobacteria > Pseudomonas)
Derived from the reference map by orthology, which does not show that the pathway is active here.
Class: Metabolism > Amino acid metabolism

Reactions:
  L-Formylkynurenine => L-Kynurenine. L-Formylkynurenine + H2O <=> Formate + L-Kynurenine (R01959, EC 3.5.1.9). Catalysed by arylformamidase: kynB (TUM18999_37410).
  3-Hydroxy-L-kynurenine => 3-Hydroxyanthranilate. 3-Hydroxy-L-kynurenine + H2O <=> 3-Hydroxyanthranilate + L-Alanine (R02668, EC 3.7.1.3). Catalysed by kynureninase: kynU (TUM18999_37400).
  3-Hydroxyanthranilate => Cinnavalininate. 2 3-Hydroxyanthranilate + 4 Oxygen <=> Cinnavalininate + 2 Superoxide + 2 Hydrogen peroxide + 2 H+ (R02670, EC 1.11.1.21, 1.11.1.6). Catalysed by catalase: katA (TUM18999_24990), TUM18999_25930, katE (TUM18999_27150), katB (TUM18999_28290), TUM18999_08320; catalase-peroxidase: katG (TUM18999_35110).
  (Indol-3-yl)acetamide => Indole-3-acetate. (Indol-3-yl)acetamide + H2O <=> Indole-3-acetate + Ammonia (R03096, EC 3.5.1.4). Catalysed by amidase: gatA_2 (TUM18999_33770), TUM18999_36140, TUM18999_48450, TUM18999_03850, amiE (TUM18999_08940).
  L-Formylkynurenine => Formylanthranilate. L-Formylkynurenine + H2O <=> Formylanthranilate + L-Alanine (R03936, EC 3.7.1.3). Catalysed by kynureninase: kynU.
  Formylanthranilate => Anthranilate. Formylanthranilate + H2O <=> Formate + Anthranilate (R00988, EC 3.5.1.9). Catalysed by arylformamidase: kynB.
  L-Kynurenine => Anthranilate. L-Kynurenine + H2O <=> Anthranilate + L-Alanine (R00987, EC 3.7.1.3). Catalysed by kynureninase: kynU.
  3-Hydroxykynurenamine => 4,8-Dihydroxyquinoline. 3-Hydroxykynurenamine + Oxygen <=> 4,8-Dihydroxyquinoline + Ammonia + Hydrogen peroxide (R04907, EC 1.4.3.4). Catalysed by monoamine oxidase: TUM18999_30990, TUM18999_05610.
  2-Oxoadipate => Glutaryl-CoA. 2-Oxoadipate + CoA + NAD+ <=> Glutaryl-CoA + CO2 + NADH + H+ (R01933, EC 1.2.1.-). Catalysed by dihydrolipoyl dehydrogenase: lpdG (TUM18999_22470), lpd3 (TUM18999_33210); 2-oxoglutarate dehydrogenase E2 component (dihydrolipoamide succinyltransferase): sucB (TUM18999_22460).
  Glutaryl-CoA => Crotonoyl-CoA. Glutaryl-CoA + Electron-transferring flavoprotein <=> Crotonoyl-CoA + Reduced electron-transferring flavoprotein + CO2 (R02488, EC 1.3.8.6). Catalysed by glutaryl-CoA dehydrogenase: TUM18999_60170.
  Crotonoyl-CoA => (S)-3-Hydroxybutanoyl-CoA. (S)-3-Hydroxybutanoyl-CoA <=> Crotonoyl-CoA + H2O (R03026, EC 4.2.1.17). Catalysed by enoyl-CoA hydratase: paaF (TUM18999_32760), TUM18999_48240; 3-hydroxyacyl-CoA dehydrogenase / enoyl-CoA hydratase / 3-hydroxybutyryl-CoA epimerase: TUM18999_23600; 3-hydroxyacyl-CoA dehydrogenase / enoyl-CoA hydratase / 3-hydroxybutyryl-CoA epimerase / enoyl-CoA isomerase: fadB (TUM18999_18020).
  (S)-3-Hydroxybutanoyl-CoA => Acetoacetyl-CoA. (S)-3-Hydroxybutanoyl-CoA + NAD+ <=> Acetoacetyl-CoA + NADH + H+ (R01975, EC 1.1.1.35). Catalysed by 3-hydroxyacyl-CoA dehydrogenase / enoyl-CoA hydratase / 3-hydroxybutyryl-CoA epimerase: TUM18999_23600; 3-hydroxyacyl-CoA dehydrogenase / enoyl-CoA hydratase / 3-hydroxybutyryl-CoA epimerase / enoyl-CoA isomerase: fadB.
  Acetoacetyl-CoA => Acetyl-CoA. 2 Acetyl-CoA <=> CoA + Acetoacetyl-CoA (R00238, EC 2.3.1.9). Catalysed by acetyl-CoA C-acetyltransferase: TUM18999_23590, atoB_1 (TUM18999_24090), TUM18999_29250, TUM18999_35070, TUM18999_51060, atoB_2 (TUM18999_52600), TUM18999_53760.
  5-Hydroxy-N-formylkynurenine => 5-Hydroxykynurenine. 5-Hydroxy-N-formylkynurenine + H2O <=> 5-Hydroxykynurenine + Formate (R04911, EC 3.5.1.9). Catalysed by arylformamidase: kynB.
  5-Hydroxykynurenamine => 4,6-Dihydroxyquinoline. 5-Hydroxykynurenamine + H2O + Oxygen <=> 4,6-Dihydroxyquinoline + Ammonia + Hydrogen peroxide + H2O (R04908, EC 1.4.3.4). Catalysed by monoamine oxidase: TUM18999_30990, TUM18999_05610.
  Serotonin => 5-Hydroxyindoleacetaldehyde. Serotonin + H2O + Oxygen <=> 5-Hydroxyindoleacetaldehyde + Ammonia + Hydrogen peroxide (R02908, EC 1.4.3.4). Catalysed by monoamine oxidase: TUM18999_30990, TUM18999_05610.
  Tryptamine => Indole-3-acetaldehyde. Tryptamine + H2O + Oxygen <=> Indole-3-acetaldehyde + Ammonia + Hydrogen peroxide (R02173, EC 1.4.3.4). Catalysed by monoamine oxidase: TUM18999_30990, TUM18999_05610.
